8128 (GEMsforTrophicLevels): Nicotinate and nicotinamide metabolism
Organism: Oreochromis niloticus
36 reactions and 48 genes.

1. HMR_0712, EC 1.1.1.42
   isocitrate + NADP+ => AKG + CO2 + NADPH  (peroxisome)
   Genes: ENSONIG00000002577 or idh2 or idh1
   Evidence: PMID 15173171, 10521434

2. HMR_3992, EC 1.6.2.2
   2 ferricytochrome B5 + NADH <=> 2 ferrocytochrome B5 + H+ + NAD+  (cytosol)
   Genes: cyb5r2 or cyb5r4
   Evidence: PMID 2500149, 6841358, 7294831, 8143727

3. HMR_4228, EC 1.13.11.6
   3-hydroxyanthranilate + O2 => 2-amino-3-carboxymuconate semialdehyde + H+  (cytosol)
   Genes: haao
   Evidence: PMID 12007609

4. HMR_4263, EC 3.6.1.22
   H2O + NAD+ => AMP + 2 H+ + nicotinamide D-ribonucleotide  (cytosol)
   Genes: nudt12

5. HMR_4259, EC 3.5.1.42
   H2O + nicotinamide D-ribonucleotide => H+ + NH3 + nicotinate ribonucleotide  (cytosol)
   Evidence: PMID 7021549

6. HMR_4252, EC 3.1.3.5
   H2O + nicotinate ribonucleotide => nicotinate D-ribonucleoside + Pi  (cytosol)
   Genes: LOC100696913 or nt5c1bb or nt5c3a or nt5c1aa or LOC100708436 or ENSONIG00000016297 or nt5e or nt5m or ENSONIG00000031933
   Evidence: PMID 11690631, 17405878, 6284244, 7999131

7. HMR_4253
   ATP + nicotinate D-ribonucleoside => ADP + H+ + nicotinate ribonucleotide  (cytosol)
   Genes: mibp2 or ENSONIG00000015273

8. HMR_4254, EC 2.4.2.11
   H+ + nicotinate + PRPP <=> nicotinate ribonucleotide + PPi  (cytosol)
   Genes: naprt
   Evidence: PMID 17604275

9. HMR_4257, EC 2.7.7.1, 2.7.7.18
   ATP + H+ + nicotinate ribonucleotide <=> deamido-NAD + PPi  (cytosol)
   Genes: nmnat2 or ENSONIG00000002369 or ENSONIG00000033479

10. HMR_4255, EC 3.6.1.22, 3.6.1.9
   deamido-NAD + H2O => AMP + 2 H+ + nicotinate ribonucleotide  (cytosol)
   Genes: enpp1 or nudt12
   Evidence: PMID 11579996, 11946484

11. HMR_4260, EC 6.3.5.1
   ATP + deamido-NAD + glutamine + H2O => AMP + glutamate + H+ + NAD+ + PPi  (cytosol)
   Genes: nadsyn1
   Evidence: PMID 11947665, 12547821, 2107886

12. HMR_4261, EC 6.3.5.1
   ATP + deamido-NAD + NH3 => AMP + NAD+ + PPi  (cytosol)
   Genes: nadsyn1

13. HMR_4662, EC 2.4.2.1
   nicotinate D-ribonucleoside + Pi => H+ + nicotinate + ribose-1-phosphate  (cytosol)
   Genes: pnp4a or pnp5a or LOC100707455
   Evidence: PMID 2301, 37803

14. HMR_8791, EC 2.4.2.1
   H+ + nicotinamide + ribose-1-phosphate <=> nicotinamide ribonucleoside + Pi  (cytosol)
   Genes: pnp4a or pnp5a or LOC100707455

15. HMR_4265, EC 2.7.1.22
   ATP + nicotinamide ribonucleoside => ADP + H+ + nicotinamide D-ribonucleotide  (cytosol)
   Genes: mibp2 or ENSONIG00000015273

16. HMR_4262, EC 2.4.2.12
   nicotinamide D-ribonucleotide + PPi <=> H+ + nicotinamide + PRPP  (cytosol)
   Genes: nampt1
   Evidence: PMID 12555668, 1443581, 14612543, 4344987, 6176238

17. HMR_4251, EC 2.4.2.19
   2 H+ + PRPP + quinolinate => CO2 + nicotinate ribonucleotide + PPi  (cytosol)
   Genes: LOC100708711
   Evidence: PMID 17868694

18. HMR_4264, EC 3.1.3.5
   H2O + nicotinamide D-ribonucleotide => nicotinamide ribonucleoside + Pi  (cytosol)
   Genes: LOC100696913 or nt5c1bb or nt5c3a or nt5c1aa or LOC100708436 or ENSONIG00000016297 or nt5e or nt5m or ENSONIG00000031933

19. Nicotinamide-Nucleotide Adenylyltransferase, EC 2.7.4.6
   ATP + H+ + nicotinamide D-ribonucleotide => NAD+ + PPi  (cytosol)
   Genes: nmnat2 or ENSONIG00000033479

20. HMR_4267, EC 2.7.7.1
   ATP + H+ + nicotinamide D-ribonucleotide => NAD+ + PPi  (mitochondria)
   Genes: nmnat2 or ENSONIG00000002369 or ENSONIG00000033479

21. HMR_4268, EC 2.7.1.23
   ATP + NAD+ => ADP + H+ + NADP+  (mitochondria)
   Genes: nadka or nadk2
   Evidence: PMID 11594753

22. HMR_4269, EC 2.7.1.23
   ATP + NAD+ => ADP + H+ + NADP+  (cytosol)
   Genes: nadka or nadk2
   Evidence: PMID 11594753

23. HMR_4270, EC 3.1.3.2
   H2O + NADP+ => NAD+ + Pi  (cytosol)
   Genes: acp7 or acp6 or acp5a or LOC100699717 or pxylp1

24. HMR_4276, EC 2.7.7.1
   ATP + H+ + nicotinate ribonucleotide <=> deamido-NAD + PPi  (nucleus)
   Genes: ENSONIG00000002369

25. HMR_4278, EC 6.3.5.1
   ATP + deamido-NAD + NH3 => AMP + NAD+ + PPi  (nucleus)
   Genes: nadsyn1

26. HMR_4279, EC 2.7.1.23
   ATP + NAD+ => ADP + H+ + NADP+  (nucleus)
   Genes: nadka or nadk2
   Evidence: PMID 11594753

27. HMR_7142, EC 3.2.2.5
   H2O + NAD+ => ADP-ribose + H+ + nicotinamide  (extracellular)
   Genes: ENSONIG00000006360 or LOC102077908 or ENSONIG00000037413

28. HMR_7143, EC 3.2.2.5
   H2O + NAD+ => ADP-ribose + H+ + nicotinamide  (cytosol)
   Genes: ENSONIG00000006360 or LOC102077908 or ENSONIG00000037413

29. HMR_7623, EC 2.4.2.31
   [protein]-L-arginine + NAD+ => [protein]-omega-N-(ADP-D-ribosyl)-L-arginine + H+ + nicotinamide  (cytosol)
   Genes: sirt6 or ENSONIG00000027105 or ENSONIG00000029932 or ENSONIG00000031081 or ENSONIG00000036960 or ENSONIG00000037047 or ENSONIG00000039448 or ENSONIG00000043083

30. HMR_7625, EC 2.4.2.31
   [protein]-L-arginine + H2O + NAD+ => [protein] + H+ + N(omega)-(ADP-D-ribosyl)-L-arginine + nicotinamide  (cytosol)
   Genes: sirt6 or ENSONIG00000027105 or ENSONIG00000029932 or ENSONIG00000031081 or ENSONIG00000036960 or ENSONIG00000037047 or ENSONIG00000039448 or ENSONIG00000043083

31. HMR_7627, EC 3.2.2.5
   H2O + NADP+ => ADP-ribose-2-phosphate + H+ + nicotinamide  (cytosol)
   Genes: ENSONIG00000006360 or LOC102077908 or ENSONIG00000037413

32. HMR_7677, EC 1.2.3.1
   1-methylnicotinamide + H2O + O2 => H+ + H2O2 + N1-methyl-4-pyridone-5-carboxamide  (cytosol)
   Genes: aox6

33. HMR_7678, EC 1.2.3.1
   1-methylnicotinamide + H2O + O2 => H+ + H2O2 + N1-methyl-2-pyridone-5-carboxamide  (cytosol)
   Genes: aox6

34. HMR_8788, EC 3.2.2.5
   H2O + NADP+ => ADP-ribose-2-phosphate + H+ + nicotinamide  (extracellular)
   Genes: ENSONIG00000006360 or LOC102077908 or ENSONIG00000037413

35. HMR_8790, EC 2.7.7.1
   ATP + H+ + nicotinamide D-ribonucleotide => NAD+ + PPi  (nucleus)
   Genes: ENSONIG00000002369

36. Nicotinate-Nucleotide Adenylyltransferase, Mitochondrial, EC 2.7.7.18
   ATP + H+ + nicotinate ribonucleotide => PPi + deamido-NAD  (mitochondria)
   Genes: ENSONIG00000033479
   Evidence: PMID 12574164